# Protein modification > phosphorylation > TKL protein kinase superfamily > MLK protein kinase families > protein kinase (MLK-II)

Organism: Citrus clementina
Source: MapMan bin assignment (PLAZA 5.0)

Genes assigned to this bin (2):
- LOC18037220 (E3 ubiquitin-protein ligase KEG)
- LOC18054196 (uncharacterized LOC18054196)

Identifier: 18.4.1.31.2
Parent bin: Protein modification > phosphorylation > TKL protein kinase superfamily > MLK protein kinase families
